Glycine biosynthesis in Tatumella morbirosei

Class: Amino-acid biosynthesis. Proteins placed by automatic annotation (unreviewed entries).

Sub-pathway: glycine from L-serine
Step 1 of 1: glycine hydroxymethyltransferase (EC 2.1.2.1). Genes: glyA (HA49_17605, A0A095UDL2)
  (6R)-5,10-methylene-5,6,7,8-tetrahydrofolate + glycine + H2O = (6S)-5,6,7,8-tetrahydrofolate + L-serine [RHEA:15481]
